A KEGG organism pathway
Organism: Leeuwenhoekiella obamensis FRT2
The steps and any description are KEGG's general ones. This genome's genes are matched to them by orthology.
Only part of this genome's gene assignments is listed here.

Reactions:
- GTP => 2,5-Diamino-6-(5-phospho-D-ribosylamino)pyrimidin-4(3H)-one. GTP + 4 H2O <=> Formate + 2,5-Diamino-6-(5-phospho-D-ribosylamino)pyrimidin-4(3H)-one + 2 Orthophosphate (R00425, EC 3.5.4.25). Catalysed by 3,4-dihydroxy 2-butanone 4-phosphate synthase / GTP cyclohydrolase II: ribB (FRT2_17540).
- D-Ribulose 5-phosphate => L-3,4-Dihydroxybutan-2-one 4-phosphate. D-Ribulose 5-phosphate <=> L-3,4-Dihydroxybutan-2-one 4-phosphate + Formate (R07281, EC 4.1.99.12). Catalysed by 3,4-dihydroxy 2-butanone 4-phosphate synthase / GTP cyclohydrolase II: ribB.

Name of this pathway: Riboflavin metabolism - Leeuwenhoekiella obamensis FRT2
KEGG pathway lom00740
Class: Metabolism > Metabolism of cofactors and vitamins
